A KEGG organism pathway
Organism: Plasmodium reichenowi (Eukaryotes > Protists > Alveolates > Apicomplexans)
The steps and any description are KEGG's general ones. This genome's genes are matched to them by orthology.

Interactions and regulation (reference wiring, genes placed by orthology)
- PRSY57_1441100 [CHMP5] binds PRSY57_1456800 [VPS4].
- PRSY57_0904200 [CHMP1] binds PRSY57_1456800 [VPS4] and PRSY57_0815500 [CHMP2A].

Genes
- PRSY57_0108400: phosphatidylinositol-4-phosphate 5-kinase, putative [K00889; EC 2.7.1.68]
- PRSY57_1218400: clathrin heavy chain, putative [K04646]
- PRSY57_0216200: AP-2 complex subunit sigma, putative [K11827]
- PRSY57_1117200: hypothetical protein [K05757]
- PRSY57_0830900: heat shock protein 70, putative [K03283]
- PRSY57_0818200: heat shock protein 70 [K03283]
- PRSY57_0008300: f-actin capping protein beta subunit, putative [K10365]
- PRSY57_1406000: vacuolar protein sorting-associated protein 29, putative [K18467]
- PRSY57_1109000: vacuolar protein sorting-associated protein 35, putative [K18468]
- PRSY57_0901300: ras-related protein RAB7, putative [K07897; EC 3.6.5.2]
- PRSY57_1242900: vacuolar-sorting protein SNF7, putative [K12194]
- PRSY57_0815500: vacuolar protein sorting-associated protein 2, putative [K12191]
- PRSY57_1456800: vacuolar protein sorting-associated protein 4, putative [K12196]
- PRSY57_0904200: vacuolar protein sorting-associated protein 46, putative [K12197]
- PRSY57_1441100: vacuolar-sorting protein SNF7, putative [K12198]
- PRSY57_1440900: acid cluster protein 33-like protein [K19367]
- PRSY57_0303500: EH domain-containing protein [K12483]
- PRSY57_0215300: vacuolar protein sorting-associated protein 45, putative [K12479]
- PRSY57_1319600: ras-related protein Rab-11A, putative [K07904]
- PRSY57_0525300: ADP-ribosylation factor GTPase-activating protein, putative [K12486]
- PRSY57_1244000: ADP-ribosylation factor GTPase-activating protein, putative [K12492]
- PRSY57_1020300: ADP-ribosylation factor [K07937]

Name of this pathway: Endocytosis - Plasmodium reichenowi
KEGG pathway prei04144
Class: Cellular Processes > Transport and catabolism

Endocytosis is a mechanism for cells to remove ligands, nutrients, and plasma membrane (PM) proteins, and lipids from the cell surface, bringing them into the cell interior. Transmembrane proteins entering through clathrin-dependent endocytosis (CDE) have sequences in their cytoplasmic domains that bind to the APs (adaptor-related protein complexes) and enable their rapid removal from the PM. In addition to APs and clathrin, there are numerous accessory proteins including dynamin. Depending on the various proteins that enter the endosome membrane, these cargoes are sorted to distinct destinations. Some cargoes, such as nutrient receptors, are recycled back to the PM. Ubiquitylated membrane proteins, such as activated growth-factor receptors, are sorted into intraluminal vesicles and eventually end up in the lysosome lumen via multivesicular endosomes (MVEs). There are distinct mechanisms of clathrin-independent endocytosis (CIE) depending upon the cargo and the cell type.
